Organism: Candidatus Methylopumilus turicensis MMS-10A-171, genome GCF_000953015.1 (Betaproteobacteria); 1 of 6 orthologous groups of one pathway present.

- SuhB, Archaeal fructose-1,6-bisphosphatase (COG0483; EC 3.1.3.11): BN1209_RS02620 (WP_045750821.1, 274 aa)
  beta-D-fructose 1,6-bisphosphate + H2O = beta-D-fructose 6-phosphate + phosphate
Not found in this genome: PpsA (COG0574), PckA (COG1866), PckG (COG1274), Fbp (COG0158), FbpC (COG3855)

Pathway or system: Gluconeogenesis.
